Ubiquinone biosynthesis in Schizosaccharomyces octosporus yFS286

Class: Cofactor biosynthesis. Proteins placed by automatic annotation (unreviewed entries).

Member: 4-hydroxybenzoate polyprenyltransferase (EC 2.5.1.39). Genes: ppt1 (SOCG_02185, S9Q4Z2)
  an all-trans-polyprenyl diphosphate + 4-hydroxybenzoate = a 4-hydroxy-3-(all-trans-polyprenyl)benzoate + diphosphate [RHEA:44504]
Member: 2-methoxy-6-polyprenyl-1,4-benzoquinol methylase (EC 2.1.1.201). Genes: COQ5 (SOCG_03809, S9PWL8)
  2-methoxy-6-(all-trans-decaprenyl)benzene-1,4-diol + S-adenosyl-L-methionine = 5-methoxy-2-methyl-3-(all-trans-decaprenyl)benzene-1,4-diol + S-adenosyl-L-homocysteine + H(+) [RHEA:44764]
Member: 3-demethoxyubiquinol 3-hydroxylase (EC 1.14.99.60). Genes: COQ7 (SOCG_03501, S9PYW8)
  a 5-methoxy-2-methyl-3-(all-trans-polyprenyl)benzene-1,4-diol + AH2 + O2 = a 3-demethylubiquinol + A + H2O [RHEA:50908]
Member: 3-demethylubiquinol 3-O-methyltransferase (EC 2.1.1.64); polyprenyldihydroxybenzoate methyltransferase (EC 2.1.1.114). Genes: COQ3 (SOCG_02911, S9Q0G9)
  a 3-demethylubiquinone + S-adenosyl-L-methionine = a ubiquinone + S-adenosyl-L-homocysteine [RHEA:81215]
  3-demethylubiquinol-10 + S-adenosyl-L-methionine = ubiquinol-10 + S-adenosyl-L-homocysteine + H(+) [RHEA:44412]
  3,4-dihydroxy-5-(all-trans-decaprenyl)benzoate + S-adenosyl-L-methionine = 4-hydroxy-3-methoxy-5-(all-trans-decaprenyl)benzoate + S-adenosyl-L-homocysteine + H(+) [RHEA:44492]
Member: 4-hydroxy-3-methoxy-5-polyprenylbenzoate decarboxylase (EC 4.1.1.130). Genes: COQ4 (SOCG_02103, S9R8W8)
  4-hydroxy-3-methoxy-5-(all-trans-decaprenyl)benzoate + H(+) = 2-methoxy-6-(all-trans-decaprenyl)phenol + CO2 [RHEA:81275]
Member: 2-methoxy-6-polyprenylphenol 4-hydroxylase (EC 1.14.15.46); 4-hydroxy-3-polyprenylbenzoate 5-hydroxylase (EC 1.14.15.45). Genes: COQ6 (SOCG_03515, S9R7U1)
  2-methoxy-6-(all-trans-decaprenyl)phenol + 2 reduced [2Fe-2S]-[ferredoxin] + O2 + 2 H(+) = 2-methoxy-6-(all-trans-decaprenyl)benzene-1,4-diol + 2 oxidized [2Fe-2S]-[ferredoxin] + H2O [RHEA:81295]
  4-hydroxy-3-(all-trans-decaprenyl)benzoate + 2 reduced [2Fe-2S]-[ferredoxin] + O2 + 2 H(+) = 3,4-dihydroxy-5-(all-trans-decaprenyl)benzoate + 2 oxidized [2Fe-2S]-[ferredoxin] + H2O [RHEA:81259]
Other members. Genes: SOCG_03028 (S9R666)
